Organism: Xylaria flabelliformis. Proteins placed by automatic annotation (unreviewed entries).

Other members. Genes: FHL15_004432 (A0A553I385)

Pathway: protein lipoylation via exogenous pathway (protein modification) in Xylaria flabelliformis.
